Pseudomonas sp. URMO17WK12:I11

Carbohydrate-active enzymes of this genome, by CAZy family (locus or protein name [GenBank protein]).
Taxonomy ID: 1283291
Lineage: cellular organisms; Bacteria; Pseudomonadati; Pseudomonadota; Gammaproteobacteria; Pseudomonadales; Pseudomonadaceae; Pseudomonas; unclassified Pseudomonas
Glycoside Hydrolases (GH) in 66 proteins; GlycosylTransferases (GT) in 95 proteins; Polysaccharide Lyases (PL) in 3 proteins; Carbohydrate Esterases (CE) in 6 proteins; Auxiliary Activitys (AA) in 1 proteins; Carbohydrate-Binding Modules (CBM) in 15 proteins

GH3
  PYEL_03760 (NagZ) [CRN04659.1]
  PSHI_14800 (BglX) [CRL48421.1]
  PYEL_08950 (Bglx_1) [CRN05140.1]
  PSHI_08840 (NagZ) [CRL47844.1]
  PYEL_31010 (Bglx_2) [CRN07273.1]
GH5
  PYEL_30850 (fragment) [CRN07257.1]
GH13
  PYEL_36370 (TreS) [CRN07790.1]
  PSHI_52270 [CRL52024.1]
  PSHI_00850 (Glge2) [CRL47065.1]
  PSHI_00840 (TreS) [CRL47064.1]
  PYEL_36410 (TreY) [CRN07794.1]
  PYEL_36360 (Glge2) [CRN07789.1]
  PSHI_00730 (TreY) [CRL47053.1]
  PYEL_43640 [CRN08502.1]
GH15
  PYEL_00620 [CRN04357.1]
  PYEL_36470 [CRN07800.1]
  PSHI_46420 [CRL51456.1]
GH17
  PSHI_11440 [CRL48092.1]
  PYEL_31350 [CRN07303.1]
GH17+GT2
  PSHI_16600 (BcsA) [CRL48592.1]
GH19
  PSHI_07890 [CRL47749.1]
  PSHI_55930 [CRL52382.1]
  PSHI_16060 [CRL48542.1]
GH23
  PSHI_45040 (Mltf_3) [CRL51325.1]
  PSHI_08970 (Slt_2) [CRL47857.1]
  PYEL_29230 (Mltf_3) [CRN07098.1]
  PYEL_02350 (Mltf_2) [CRN04527.1]
  PYEL_03890 (SlT) [CRN04672.1]
  PSHI_52420 (Slt_3) [CRL52039.1]
  PSHI_05470 (Slt_1) [CRL47524.1]
  PSHI_17440 (Mltf_2) [CRL48676.1]
GH23+CBM50+CBM50
  PYEL_35340 (MltD) [CRN07691.1]
  PSHI_01660 (MltD) [CRL47146.1]
GH33
  PSHI_54760 [CRL52271.1]
GH50
  PSHI_15460 [CRL48486.1]
  PYEL_07940 [CRN05042.1]
GH73
  PYEL_33190 (FlgJ) [CRN07479.1]
  PSHI_12360 (FlgJ) [CRL48184.1]
GH77
  PYEL_36420 (MalQ) [CRN07795.1]
  PSHI_00720 (MalQ) [CRL47052.1]
GH102
  PSHI_32150 (MltA) [CRL50093.1]
  PYEL_15470 (MltA) [CRN05771.1]
GH103
  PSHI_35370 (Mltb_2) [CRL50399.1]
  PYEL_13750 (Mltb_1) [CRN05603.1]
  PYEL_13820 (Mltb_2) [CRN05610.1]
  PSHI_35300 (Mltb_1) [CRL50392.1]
GH148
  PYEL_42830 [CRN08422.1]
GH166+CE21
  PSHI_20140 [CRL48935.1]
GH171
  PSHI_57570 (Estb_3) [CRL52544.1]
GH186
  PSHI_23930 (MdoG) [CRL49302.1]
  PYEL_15960 (MdoG) [CRN05820.1]
  PSHI_17090 (MdoD) [CRL48641.1]
GHnc
  PYEL_18370 [CRN06046.1]
  PSHI_08580 [CRL47818.1]
  PSHI_07750 [CRL47735.1]
  PSHI_43820 [CRL51205.1]
  PYEL_05190 [CRN04788.1]
  PSHI_35310 [CRL50393.1]
  PYEL_13810 [CRN05609.1]
GT1
  PYEL_39510 (CrtX) [CRN08096.1]
GT2
  PSHI_17920 [CRL48724.1]
  PYEL_06420 [CRN04904.1]
  PYEL_42120 [CRN08352.1]
  PSHI_47460 (Arnc_1) [CRL51559.1]
  PSHI_23920 (OpgH) [CRL49301.1]
  PYEL_15950 (OpgH) [CRN05819.1]
  PYEL_22300 [CRN06435.1]
  PYEL_42770 (WbbL) [CRN08416.1]
  PYEL_06620 [CRN04922.1]
  PYEL_06600 [CRN04920.1]
  PSHI_13780 [CRL48325.1]
  PSHI_05060 (EpsJ) [CRL47483.1]
  PYEL_06410 [CRN04903.1]
  PYEL_15110 (KfoC) [CRN05735.1]
  PSHI_12250 [CRL48173.1]
  PSHI_05070 (PgaC) [CRL47484.1]
  PYEL_42750 [CRN08414.1]
  PSHI_22870 (Epse_3) [CRL49197.1]
  PYEL_11400 [CRN05383.1]
  PSHI_44780 (CsbB) [CRL51299.1]
  PSHI_56980 (Arnc_3) [CRL52485.1]
  PSHI_00790 [CRL47059.1]
  PSHI_23350 [CRL49244.1]
  PYEL_42720 [CRN08411.1]
  PSHI_44720 (Epse_5) [CRL51293.1]
  PSHI_51540 (Arnc_2) [CRL51951.1]
  PYEL_10390 [CRN05282.1]
GT2+GH17
  PYEL_29900 (BcsA) [CRN07165.1]
GT2+GT2+GT4
  PSHI_12330 (Epse_2) [CRL48181.1]
GT4
  PYEL_42730 (KanE) [CRN08412.1]
  PYEL_22910 (RfaG) [CRN06495.1]
  PSHI_27860 [CRL49675.1]
  PSHI_22910 (Epsd_2) [CRL49201.1]
  PSHI_22880 (MshA) [CRL49198.1]
  PYEL_06310 [CRN04893.1]
  PSHI_40990 (Mgta_2) [CRL50934.1]
  PSHI_20090 (PglA) [CRL48930.1]
  PSHI_18600 (Mgta_1) [CRL48791.1]
  PSHI_27880 (Gtf1) [CRL49677.1]
  PYEL_06320 [CRN04894.1]
  PYEL_09200 (PimC) [CRN05165.1]
  PSHI_22980 (RfaG) [CRL49208.1]
  PSHI_27870 (Glga_2) [CRL49676.1]
  PSHI_27940 [CRL49683.1]
  PSHI_08550 (Epsd_1) [CRL47815.1]
  PYEL_15120 (PimB) [CRN05736.1]
  PYEL_27050 (MgtA) [CRN06882.1]
  PSHI_27950 [CRL49684.1]
  PSHI_05040 (KanE) [CRL47481.1]
  PYEL_15150 (PglJ) [CRN05739.1]
GT4+GT2+GT4
  PYEL_06440 (PglH) [CRN04906.1]
GT4+GT4
  PYEL_06640 (EpsD) [CRN04924.1]
GT5
  PSHI_00700 (Glga_1) [CRL47050.1]
  PYEL_36440 (Glga1) [CRN07797.1]
GT9
  PSHI_23000 (RfaF) [CRL49210.1]
  PYEL_22890 (RfaF) [CRN06493.1]
  PYEL_22900 (RfaC) [CRN06494.1]
  PSHI_22990 (RfaC) [CRL49209.1]
GT19
  PSHI_16350 (LpxB) [CRL48568.1]
  PYEL_30140 (LpxB) [CRN07188.1]
GT26
  PYEL_42710 (TagA) [CRN08410.1]
GT28
  PSHI_38400 (MurG) [CRL50683.1]
  PYEL_09840 (MurG) [CRN05228.1]
GT30
  PSHI_22750 (WaaA) [CRL49185.1]
  PYEL_15000 (WaaA) [CRN05724.1]
GT35
  PSHI_57650 (Malp_2) [CRL52552.1]
  PSHI_24190 (Malp_1) [CRL49328.1]
  PYEL_16120 (MalP) [CRN05836.1]
GT44
  PSHI_21490 (Toxa_1) [CRL49063.1]
GT51
  PYEL_12070 (MrcB) [CRN05447.1]
  PSHI_31490 (Pbpg_1) [CRL50031.1]
  PSHI_23620 (MrcA) [CRL49271.1]
  PYEL_25270 (PbpF) [CRN06715.1]
  PSHI_37110 (MrcB) [CRL50565.1]
  PYEL_22010 (MrcA) [CRN06406.1]
  PYEL_21780 (Pbpg_2) [CRN06383.1]
GT83
  PSHI_57050 (Arnt_7) [CRL52492.1]
  PSHI_56950 (Arnt_5) [CRL52482.1]
  PSHI_47480 (Arnt_2) [CRL51561.1]
GT104
  PYEL_05870 [CRN04850.1]
  PSHI_45250 [CRL51345.1]
GT119
  PSHI_38390 (FtsW) [CRL50682.1]
  PYEL_09850 (FtsW) [CRN05229.1]
  PYEL_13830 (MrdB) [CRN05611.1]
  PSHI_35290 (MrdB) [CRL50391.1]
GT121
  PSHI_22850 [CRL49195.1]
  PYEL_15080 [CRN05732.1]
  PSHI_05050 [CRL47482.1]
GT130
  PSHI_44730 [CRL51294.1]
GTnc
  PSHI_58610 [CRL52646.1]
  PSHI_12210 (PseG) [CRL48169.1]
PL5
  PSHI_17980 (AlgL) [CRL48730.1]
  PYEL_10450 (AlgL) [CRN05288.1]
PL7
  PSHI_32330 (AlyA) [CRL50110.1]
CE4
  PSHI_10420 (Pgda_1) [CRL47997.1]
  PYEL_34020 (PgdA) [CRN07562.1]
CE9
  PSHI_17380 (NagA) [CRL48670.1]
CE11
  PYEL_09780 (LpxC) [CRN05222.1]
  PSHI_38460 (LpxC) [CRL50689.1]
AA10
  PYEL_10980 [CRN05341.1]
CBM48+GH13
  PYEL_36390 (GlgX) [CRN07792.1]
  PSHI_00750 (GlgX) [CRL47055.1]
  PYEL_36380 (GlgB) [CRN07791.1]
  PSHI_00710 (TreZ) [CRL47051.1]
  PSHI_00830 (GlgB) [CRL47063.1]
  PYEL_36430 (TreZ) [CRN07796.1]
CBM50
  PYEL_30310 (NlpD) [CRN07205.1]
  PSHI_16180 (NlpD) [CRL48551.1]
  PYEL_14720 (Amic_2) [CRN05697.1]
  PSHI_27420 [CRL49631.1]
  PSHI_22430 (Amic_2) [CRL49154.1]
  PYEL_16730 [CRN05894.1]
  PSHI_25020 [CRL49408.1]